Organism: Triticum turgidum
Source: MapMan bin assignment (PLAZA 5.0)

Genes assigned to this bin (2):
- TRITD1Av1G211310
- TRITD1Bv1G212990

MapMan bin: DNA damage response > homologous recombination repair (HR) > Smc5-Smc6 complex > NSE2-SMC5-SMC6 subcomplex > SUMO-ligase component HYP2/NSE2
Identifier: 14.3.6.1.3
Parent bin: DNA damage response > homologous recombination repair (HR) > Smc5-Smc6 complex > NSE2-SMC5-SMC6 subcomplex
